L-proline biosynthesis in Empedobacter tilapiae

Class: Amino-acid biosynthesis. Proteins placed by automatic annotation (unreviewed entries).

Sub-pathway: L-proline from L-glutamate 5-semialdehyde
Step 1 of 1: pyrroline-5-carboxylate reductase (EC 1.5.1.2). Genes: proC (E4J94_00545, A0A4Z1BK12)
  L-proline + NAD(+) = (S)-1-pyrroline-5-carboxylate + NADH + 2 H(+) [RHEA:14105]
  L-proline + NADP(+) = (S)-1-pyrroline-5-carboxylate + NADPH + 2 H(+) [RHEA:14109]

Not placed at a step:
Other members. Genes: rocD (E4J94_14675, A0A4Z1B6J8)
